MapMan bin: RNA biosynthesis > transcriptional regulation > AHL transcription factor superfamily
Species: Cenchrus purpureus
Database: MapMan bin assignment (PLAZA 5.0)
Identifier: 15.5.8
Parent bin: RNA biosynthesis > transcriptional regulation
Child terms with annotated genes: RNA biosynthesis > transcriptional regulation > AHL transcription factor superfamily > clade-A transcription factor (AHL) (22); RNA biosynthesis > transcriptional regulation > AHL transcription factor superfamily > clade-B transcription factor (AHL) (28)

RNA biosynthesis > transcriptional regulation > AHL transcription factor superfamily > clade-A transcription factor (AHL) (22):
- GWHGAORA053765
- GWHGAORA017473
- GWHGAORA053727
- GWHGAORA014440
- GWHGAORA027071
- GWHGAORA016425
- GWHGAORA037342
- GWHGAORA047901
- GWHGAORA055422
- GWHGAORA023648
- GWHGAORA008715
- GWHGAORA037333
- GWHGAORA062846
- GWHGAORA021652
- GWHGAORA025017
- GWHGAORA035914
- GWHGAORA061155
- GWHGAORA046263
- GWHGAORA007868
- GWHGAORA008726
- GWHGAORA012382
- GWHGAORA013052

RNA biosynthesis > transcriptional regulation > AHL transcription factor superfamily > clade-B transcription factor (AHL) (28):
- GWHGAORA005461
- GWHGAORA005494
- GWHGAORA008370
- GWHGAORA010600
- GWHGAORA011218
- GWHGAORA011965
- GWHGAORA013429
- GWHGAORA013448
- GWHGAORA015091
- GWHGAORA015111
- GWHGAORA016417
- GWHGAORA020769
- GWHGAORA021654
- GWHGAORA025865
- GWHGAORA025898
- GWHGAORA028431
- GWHGAORA035631
- GWHGAORA036917
- GWHGAORA040429
- GWHGAORA040435
- GWHGAORA042916
- GWHGAORA048106
- GWHGAORA052705
- GWHGAORA058141
- GWHGAORA061361
- GWHGAORA062848
- GWHGAORA063698
- GWHGAORA064540
